Organism: Cupriavidus lacunae. Proteins placed by automatic annotation (unreviewed entries).

Sub-pathway: (S)-allantoin from urate
Step 3 of 3: 2-oxo-4-hydroxy-4-carboxy-5-ureidoimidazoline decarboxylase (EC 4.1.1.97). Genes: uraD (DN412_14795, A0A370NVH7), uraD (DN412_05620, A0A370P0F1)
  5-hydroxy-2-oxo-4-ureido-2,5-dihydro-1H-imidazole-5-carboxylate + H(+) = (S)-allantoin + CO2 [RHEA:26301]

Pathway: urate degradation (purine metabolism) in Cupriavidus lacunae.
